Organism: Amycolatopsis balhimycina DSM 5908. Proteins placed by automatic annotation (unreviewed entries).

Sub-pathway: CDP-diacylglycerol from sn-glycerol 3-phosphate
Step 3 of 3: phosphatidate cytidylyltransferase (EC 2.7.7.41). Genes: DMA12_24255 (A0A428WEF3)
  a 1,2-diacyl-sn-glycero-3-phosphate + CTP + H(+) = a CDP-1,2-diacyl-sn-glycerol + diphosphate [RHEA:16229]

Pathway: CDP-diacylglycerol biosynthesis (phospholipid metabolism) in Amycolatopsis balhimycina DSM 5908.
